MapMan bin: Protein homeostasis > ubiquitin-proteasome system > ubiquitin-fold protein deconjugation > ubiquitin deconjugation > OTU deubiquitinase activities > deubiquitinase (OTU3-4)
Species: Chenopodium quinoa
Database: MapMan bin assignment (MapMan store resource 546)
Identifier: 19.2.3.1.2.3
Parent bin: Protein homeostasis > ubiquitin-proteasome system > ubiquitin-fold protein deconjugation > ubiquitin deconjugation > OTU deubiquitinase activities

Genes assigned to this bin (8):
- aur62005591-ra
- aur62024137-ra
- aur62024368-ra
- aur62025965-ra
- aur62037668-ra
- aur62041057-ra
- aur62041530-ra
- aur62041542-ra
